A KEGG organism pathway
Organism: Drosophila navojoa (Eukaryotes > Animals > Insects > Diptera)
Projected from a reference pathway through KEGG orthologs, so not all of it need apply to this organism.

## Reactions
- UDP-alpha-D-galactose + Procollagen 5-hydroxy-L-lysine <=> UDP + 5-(D-Galactosyloxy)-L-lysine-procollagen (R03380, EC 2.4.1.50). Catalysed by collagen beta-1,O-galactosyltransferase: 108649629.
- UDP-N-acetyl-D-galactosamine + [Protein]-L-serine <=> UDP + Tn antigen (R05907, EC 2.4.1.41). Catalysed by polypeptide N-acetylgalactosaminyltransferase: Pgant5 (108649643), Pgant1 (108653182), Pgant7 (108657450), Pgant9 (108653645), Pgant8 (108650267), Pgant6 (108651536), Pgant3 (108653277), Pgant2 (108649982), 115563271, 115561968, Pgant35A (115563707).
- UDP-D-galactose + Tn antigen <=> UDP + Thomsen-Friedenreich antigen (R05908, EC 2.4.1.122). Catalysed by glycoprotein-N-acetylgalactosamine 3-beta-galactosyltransferase: 108650532, 108657676, 108650606, tgy (115564594), C1GalTA (115564757), 115564319, 115564321.
- Dolichyl phosphate D-mannose + [Protein]-L-serine <=> Dolichyl phosphate + G13027 (R07620, EC 2.4.1.109). Catalysed by dolichyl-phosphate-mannose-protein mannosyltransferase: rt (108650960), tw (115564904).
- UDP-D-xylose + G13051 <=> UDP + G03532 (R09290, EC 2.4.2.42). Catalysed by UDP-D-xylose:beta-D-glucoside alpha-1,3-D-xylosyltransferase: shams (108658138).
- GDP-L-fucose + [Protein]-L-serine <=> GDP + G13052 (R09295, EC 2.4.1.221). Catalysed by peptide-O-fucosyltransferase: O-fut1 (108654898), O-fut2 (108656130).
- UDP-N-acetyl-D-glucosamine + G13052 <=> UDP + G13053 (R09296, EC 2.4.1.222). Catalysed by fringe: fng (108650377).
- UDP-N-acetyl-D-glucosamine + [Protein]-L-serine <=> UDP + G12573 (R09304, EC 2.4.1.255). Catalysed by protein O-GlcNAc transferase: sxc (108652808); EGF domain-specific O-GlcNAc transferase: Eogt (108649706).
- UDP-D-glucose + [Protein]-L-serine <=> UDP + G13051 (R09315, EC 2.4.1.376). Catalysed by EGF-domain serine glucosyl/xylosyltransferase: rumi (108659291).
- UDP-D-glucose + G13052 <=> UDP + G10981 (R09316, EC 2.4.1.-). Catalysed by UDP-glucose:O-linked fucose beta-1,3-glucosyltransferase: 115562523.
- UDP-D-glucuronate + Thomsen-Friedenreich antigen <=> UDP + Glucuronylated core 1 glycans (linear) (R12482, EC 2.4.1.135). Catalysed by beta-1,3-glucuronyltransferase P: GlcAT-P (108651638).
- UDP-D-xylose + G03532 <=> UDP + G10913 (R12637, EC 2.4.2.62). Catalysed by xylosyl alpha-1,3-xylosyltransferase: Xxylt (115564424).

This pathway is Other types of O-glycan biosynthesis - Drosophila navojoa.
KEGG pathway dnv00514
Class: Metabolism > Glycan biosynthesis and metabolism

O-linked glycosylation is the attachment of monosaccharides to the hydroxyl groups of amino acids, mostly serine and threonine, and is found in eukaryotes, archaea and bacteria. O-glycans exhibit diverse types of modifications where the innermost monosaccharide is N-acetylgalactosamine (map00512), mannose in mammals (map00515), and others (this map) including N-acetylglucosamine, fucose, glucose, galactose, mannose in yeast and arabinose in plants.
